1-deoxy-D-xylulose 5-phosphate biosynthesis in Paraurantiacibacter namhicola

Class: Metabolic intermediate biosynthesis. Proteins placed by automatic annotation (unreviewed entries).

Sub-pathway: 1-deoxy-D-xylulose 5-phosphate from D-glyceraldehyde 3-phosphate and pyruvate
Step 1 of 1: 1-deoxy-D-xylulose-5-phosphate synthase (EC 2.2.1.7). Genes: dxs (A6F65_00525, A0A1C7D5W5)
  D-glyceraldehyde 3-phosphate + pyruvate + H(+) = 1-deoxy-D-xylulose 5-phosphate + CO2 [RHEA:12605]
